Cytoskeleton organisation > microtubular network > Kinesin microtubule-based motor protein activities
Lotus japonicus, MapMan bin assignment (MapMan store resource 543)

Identifier: 20.1.3
Parent bin: Cytoskeleton organisation > microtubular network
Child terms with annotated genes: Cytoskeleton organisation > microtubular network > Kinesin microtubule-based motor protein activities > motor protein (Kinesin-12) (7); Cytoskeleton organisation > microtubular network > Kinesin microtubule-based motor protein activities > motor protein (Kinesin-13) (4); Cytoskeleton organisation > microtubular network > Kinesin microtubule-based motor protein activities > motor protein (Kinesin-14) (21); Cytoskeleton organisation > microtubular network > Kinesin microtubule-based motor protein activities > motor protein (Kinesin-U) (2); Cytoskeleton organisation > microtubular network > Kinesin microtubule-based motor protein activities > motor protein (Kinesin-4) (5); Cytoskeleton organisation > microtubular network > Kinesin microtubule-based motor protein activities > motor protein (Kinesin-5) (3); Cytoskeleton organisation > microtubular network > Kinesin microtubule-based motor protein activities > motor protein (Kinesin-6) (2); Cytoskeleton organisation > microtubular network > Kinesin microtubule-based motor protein activities > motor protein (Kinesin-7) (13); Cytoskeleton organisation > microtubular network > Kinesin microtubule-based motor protein activities > motor protein (Kinesin-8) (2); Cytoskeleton organisation > microtubular network > Kinesin microtubule-based motor protein activities > motor protein (Kinesin-10) (3)

Cytoskeleton organisation > microtubular network > Kinesin microtubule-based motor protein activities > motor protein (Kinesin-12) (7):
lotjagi4g1v0368400, lotjagi6g1v0103500, lotjagi6g1v0149900, lotjagi4g1v0070600, lotjagi4g1v0312100, lotjagi1g1v0021400, lotjagi3g1v0185300

Cytoskeleton organisation > microtubular network > Kinesin microtubule-based motor protein activities > motor protein (Kinesin-13) (4):
lotjagi2g1v0215500 lotjagi3g1v0017300 lotjagi3g1v0365600 lotjagi6g1v0250300

Cytoskeleton organisation > microtubular network > Kinesin microtubule-based motor protein activities > motor protein (Kinesin-14) (21):
lotjagi1g1v0013100 lotjagi1g1v0671500 lotjagi1g1v0746700_lc lotjagi1g1v0762200 lotjagi1g1v0773300 lotjagi2g1v0206900 lotjagi2g1v0329200 lotjagi2g1v0351000 lotjagi3g1v0143200 lotjagi3g1v0151100 lotjagi3g1v0234600 lotjagi4g1v0045100 lotjagi4g1v0141300 lotjagi4g1v0160200 lotjagi4g1v0426300_lc lotjagi4g1v0452700 lotjagi5g1v0216300 lotjagi5g1v0220800 lotjagi5g1v0247800 lotjagi6g1v0139300 lotjagi6g1v0344800

Cytoskeleton organisation > microtubular network > Kinesin microtubule-based motor protein activities > motor protein (Kinesin-U) (2):
- lotjagi2g1v0428200
- lotjagi1g1v0463500

Cytoskeleton organisation > microtubular network > Kinesin microtubule-based motor protein activities > motor protein (Kinesin-4) (5):
lotjagi1g1v0137100, lotjagi1g1v0346800, lotjagi1g1v0357400, lotjagi4g1v0102200, lotjagi5g1v0029400

Cytoskeleton organisation > microtubular network > Kinesin microtubule-based motor protein activities > motor protein (Kinesin-5) (3):
- lotjagi5g1v0098700
- lotjagi5g1v0070400
- lotjagi3g1v0276800

Cytoskeleton organisation > microtubular network > Kinesin microtubule-based motor protein activities > motor protein (Kinesin-6) (2):
lotjagi1g1v0429900, lotjagi6g1v0365200_lc

Cytoskeleton organisation > microtubular network > Kinesin microtubule-based motor protein activities > motor protein (Kinesin-7) (13):
lotjagi1g1v0157900 lotjagi1g1v0278200 lotjagi5g1v0035600 lotjagi1g1v0564000 lotjagi2g1v0383300 lotjagi1g1v0425200_lc lotjagi3g1v0513300 lotjagi3g1v0514700 lotjagi4g1v0125800 lotjagi5g1v0132700 lotjagi2g1v0203500 lotjagi4g1v0320100 lotjagi1g1v0562900

Cytoskeleton organisation > microtubular network > Kinesin microtubule-based motor protein activities > motor protein (Kinesin-8) (2):
lotjagi4g1v0262100, lotjagi1g1v0206100

Cytoskeleton organisation > microtubular network > Kinesin microtubule-based motor protein activities > motor protein (Kinesin-10) (3):
- lotjagi1g1v0580700
- lotjagi2g1v0140300
- lotjagi5g1v0189100
